Tp5g20540 targets
Thellungiella parvula, PlantRegMap

Method: promoter motif matches that lie in conserved elements or pass the FunTFBS conservation filter

Targets with a functional binding site (FunTFBS) (170):
Tp4g27290, Tp4g20840, Tp6g34760, Tp2g30590, Tp4g00470, Tp5g07550, Tp1g06040, Tp7g01380, Tp6g36860, Tp1g38760, Tp6g20090, Tp5g29010, Tp5g25780, Tp3g00090, Tp7g36700, Tp3g02140, Tp6g19800, Tp3g15220, Tp5g05240, Tp6g30420, Tp6g34500, Tp6g40490, Tp6g17980, Tp7g24870, Tp5g00030,
Tp4g29050, Tp6g34750, Tp3g19320, Tp4g12060, Tp2g11680, Tp7g27200, Tp2g27460, Tp1g15350, Tp4g15960, Tp2g18940, Tp1g27100, Tp3g11900, Tp3g06680, Tp4g23010, Tp1g02090, Tp7g03050, Tp2g07700, Tp4g21640, Tp3g34050, Tp7g34740, Tp6g03110, Tp4g14060, Tp4g20300, Tp2g29040, Tp7g35870,
Tp4g26070, Tp3g04970, Tp2g10510, Tp1g18280, Tp6g41030, Tp1g21690, Tp1g40910, Tp4g28320, Tp1g12360, Tp6g35640, Tp7g22230, Tp3g01740, Tp1g28140, Tp1g16660, Tp1g21790, Tp5g04050, Tp1g12390, Tp2g02510, Tp4g11610, Tp3g27080, Tp1g38770, Tp1g00170, Tp7g32060, Tp3g08090, Tp1g18290,
Tp3g22730, Tp6g30630, Tp1g38290, Tp6g19910, Tp1g41460, Tp1g07370, Tp3g08070, Tp2g29990, Tp4g14500, Tp1g07480, Tp1g29230, Tp7g04430, Tp5g07210, Tp2g04520, Tp6g20690, Tp6g37210, Tp1g28770, Tp1g35530, Tp5g04040, Tp1g28510, Tp6g37320, Tp1g13220, Tp5g07010, Tp7g26420, Tp2g24430,
Tp1g08250, Tp1g07780, Tp5g28050, Tp1g00180, Tp5g16230, Tp3g08830, Tp5g27150, Tp7g14360, Tp6g16390, Tp1g15360, Tp7g30550, Tp2g04560, Tp4g21830, Tp2g11250, Tp3g06670, Tp5g05020, Tp6g34990, Tp2g11980, Tp2g16520, Tp5g26650, Tp5g12980, Tp1g00020, Tp3g03250, Tp3g15210, Tp2g11830,
Tp6g17990, Tp1g34140, Tp4g01140, Tp1g33770, Tp6g25990, Tp7g24230, Tp7g33230, Tp6g26140, Tp5g11810, Tp7g30480, Tp1g27810, Tp1g03760, Tp3g06780, Tp3g10680, Tp6g33580, Tp5g24270, Tp4g28160, Tp5g14050, Tp4g02310, Tp3g08060, Tp3g09510, Tp7g11500, Tp5g13190, Tp6g29470, Tp6g17520,
Tp6g19900, Tp1g14580, Tp3g09500, Tp6g29230, Tp3g31800, Tp2g12930, Tp6g25300, Tp7g04090, Tp1g41480, Tp2g19900, Tp6g20960, Tp7g30880, Tp6g03130, Tp5g26190, Tp1g18900, Tp7g11220, Tp6g21120, Tp6g05660, Tp6g34540, Tp1g09400

Targets with a motif in a conserved element (752):
Tp6g12640, Tp6g15120, Tp6g23260, Tp6g16490, Tp4g00870, Tp7g17750, Tp3g28570, Tp4g13850, Tp6g23340, Tp1g01950, Tp1g19140, Tp3g17170, Tp1g35870, Tp7g22990, Tp5g21800, Tp4g13470, Tp6g26600, Tp3g07330, Tp2g12120, Tp7g31070, Tp6g22380, Tp5g24840, Tp1g06280, Tp3g03620, Tp4g03070,
Tp6g27270, Tp7g19710, Tp5g10770, Tp7g35120, Tp2g20820, Tp7g33830, Tp4g25460, Tp6g27430, Tp5g06080, Tp3g05910, Tp7g32200, Tp7g33480, Tp7g19990, Tp3g17760, Tp6g32420, Tp7g33710, Tp3g20510, Tp3g08500, Tp1g31440, Tp1g11700, Tp1g34400, Tp7g15550, Tp3g11430, Tp2g19390, Tp2g26900,
Tp4g24450, Tp7g11250, Tp4g11390, Tp3g00430, Tp1g01650, Tp1g20220, Tp6g32590, Tp6g01470, Tp5g26240, Tp4g26260, Tp1g00390, Tp6g34690, Tp5g01870, Tp6g32450, Tp3g00330, Tp4g03850, Tp4g26190, Tp3g06840, Tp3g05380, Tp6g25470, Tp4g22830, Tp3g27310, Tp2g25830, Tp4g28080, Tp6g00620,
Tp5g12230, Tp4g10260, Tp5g14110, Tp3g21420, Tp7g34900, Tp6g15450, Tp7g10870, Tp2g20620, Tp4g11280, Tp6g09730, Tp5g11730, Tp3g13150, Tp3g33200, Tp1g16240, Tp6g25640, Tp5g34140, Tp1g10860, Tp6g32290, Tp4g18370, Tp7g03590, Tp5g15650, Tp5g24610, Tp3g20440, Tp7g35990, Tp2g26210,
Tp5g34500, Tp1g23640, Tp6g29780, Tp1g09060, Tp6g07560, Tp3g00900, Tp5g33060, Tp3g18490, Tp1g02570, Tp5g00540, Tp5g29260, Tp5g00360, Tp6g32280, Tp7g29850, Tp6g16330, Tp7g37230, Tp3g22670, Tp2g30400, Tp7g36160, Tp7g26170, Tp3g06480, Tp7g16360, Tp6g36060, Tp2g13840, Tp5g09280,
Tp2g00010, Tp4g23840, Tp1g05660, Tp2g20630, Tp3g34100, Tp6g03020, Tp5g10140, Tp1g07360, Tp5g33270, Tp2g22510, Tp7g24310, Tp1g35630, Tp5g02370, Tp7g24850, Tp5g30030, Tp2g30180, Tp4g19360, Tp4g02550, Tp2g10310, Tp5g33090, Tp1g15490, Tp3g16430, Tp7g11830, Tp2g02780, Tp4g28820,
Tp7g35880, Tp3g03400, Tp6g32480, Tp5g06990, Tp5g09480, Tp6g32750, Tp1g09700, Tp5g30690, Tp2g12870, Tp1g25130, Tp3g07710, Tp3g03550, Tp5g13120, Tp6g01950, Tp5g34590, Tp3g18000, Tp5g28380, Tp6g26960, Tp6g32440, Tp4g24090, Tp3g20200, Tp7g17900, Tp4g05560, Tp7g31270, Tp1g30390,
Tp1g41890, Tp7g28740, Tp4g25470, Tp6g23050, Tp2g28370, Tp5g08470, Tp7g31050, Tp7g23720, Tp3g05140, Tp3g09420, Tp4g28300, Tp4g29690, Tp6g34220, Tp5g19910, Tp1g14240, Tp3g06000, Tp3g08540, Tp7g30080, Tp5g26220, Tp4g15270, Tp6g18910, Tp2g17200, Tp4g27930, Tp4g26120, Tp5g25530,
Tp5g15240, Tp5g28020, Tp7g31730, Tp6g13300, Tp2g29800, Tp7g31280, Tp5g33940, Tp3g21170, Tp6g30300, Tp5g35530, Tp5g35890, Tp5g13410, Tp2g08480, Tp6g41020, Tp7g01520, Tp1g01660, Tp7g16100, Tp3g16730, Tp2g08470, Tp3g17430, Tp6g34400, Tp7g30610, Tp4g27890, Tp6g25120, Tp3g08490,
Tp1g19530, Tp1g27900, Tp7g17890, Tp3g16280, Tp2g12400, Tp1g07060, Tp6g32120, Tp5g29040, Tp4g21270, Tp6g01730, Tp3g10150, Tp7g22830, Tp3g22270, Tp6g27770, Tp1g37240, Tp3g33020, Tp2g16810, Tp2g18170, Tp4g18530, Tp5g09400, Tp4g02970, Tp1g23430, Tp7g23190, Tp6g40460, Tp6g25330,
Tp7g18170, Tp5g13910, Tp5g31130, Tp1g36480, Tp7g13060, Tp2g28570, Tp1g02560, Tp7g16270, Tp6g03160, Tp1g16610, Tp4g22020, Tp6g37050, Tp4g13700, Tp1g16900, Tp4g00300, Tp6g13730, Tp1g38270, Tp2g12680, Tp1g02860, Tp3g17420, Tp1g26980, Tp4g23460, Tp1g30590, Tp1g21380, Tp6g22580,
Tp5g03060, Tp5g22700, Tp7g31080, Tp7g32610, Tp6g04810, Tp7g18640, Tp1g19030, Tp5g14780, Tp7g27250, Tp6g31740, Tp5g04830, Tp5g28210, Tp4g18450, Tp4g14920, Tp3g06430, Tp7g00290, Tp1g38800, Tp6g03680, Tp7g37140, Tp6g38310, Tp3g22290, Tp1g37780, Tp7g12920, Tp4g27550, Tp6g03920,
Tp3g10900, Tp5g16380, Tp3g10180, Tp6g30970, Tp6g24200, Tp1g28240, Tp5g28290, Tp6g26650, Tp7g22820, Tp2g24270, Tp4g28400, Tp6g24430, Tp6g01270, Tp6g17380, Tp1g35240, Tp5g04370, Tp1g01130, Tp3g20360, Tp3g16980, Tp6g18890, Tp6g30050, Tp1g13190, Tp1g19130, Tp3g23400, Tp4g24890,
Tp1g05350, Tp3g08220, Tp2g01900, Tp5g32250, Tp1g28610, Tp1g19490, Tp6g21300, Tp3g11410, Tp3g03710, Tp1g02430, Tp6g33950, Tp1g22330, Tp7g37550, Tp7g16870, Tp6g23760, Tp5g03310, Tp2g26610, Tp6g38300, Tp2g01460, Tp3g00180, Tp4g17910, Tp5g28650, Tp6g02290, Tp4g27350, Tp5g07800,
Tp7g32040, Tp1g23420, Tp5g26810, Tp4g15890, Tp1g00540, Tp5g14980, Tp4g19680, Tp5g17130, Tp2g25100, Tp3g04560, Tp6g21960, Tp1g07890, Tp5g09460, Tp6g37140, Tp6g22280, Tp5g10120, Tp6g17920, Tp6g29500, Tp3g18030, Tp6g02670, Tp2g00310, Tp6g30460, Tp7g37270, Tp2g29080, Tp6g37950,
Tp3g01810, Tp4g14930, Tp1g22870, Tp3g14240, Tp7g11440, Tp1g10810, Tp1g16450, Tp6g31970, Tp4g02090, Tp7g18180, Tp5g11620, Tp5g32980, Tp1g38610, Tp2g23210, Tp6g29630, Tp6g38580, Tp5g17930, Tp3g17280, Tp3g00260, Tp7g32480, Tp1g38150, Tp1g04260, Tp6g14780, Tp1g12700, Tp1g10720,
Tp6g34350, Tp1g04660, Tp4g17340, Tp7g00260, Tp4g14830, Tp6g03820, Tp7g28810, Tp1g27890, Tp7g36880, Tp4g19200, Tp5g33780, Tp6g38320, Tp1g09750, Tp1g28560, Tp6g17100, Tp3g00560, Tp5g26790, Tp5g26800, Tp6g38960, Tp3g12030, Tp1g05450, Tp4g16460, Tp5g01190, Tp4g14000, Tp1g07190,
Tp2g30610, Tp2g24410, Tp3g33230, Tp6g27940, Tp1g20870, Tp5g12670, Tp6g40810, Tp1g10700, Tp3g16330, Tp7g19880, Tp2g24160, Tp4g04680, Tp5g12890, Tp2g10970, Tp3g00270, Tp6g33940, Tp1g11570, Tp5g34390, Tp2g15570, Tp2g26860, Tp2g28360, Tp1g27980, Tp4g19560, Tp1g24780, Tp6g08400,
Tp5g00330, Tp5g25060, Tp5g32890, Tp5g31230, Tp1g22150, Tp7g32660, Tp7g18020, Tp7g37570, Tp1g38320, Tp6g01720, Tp1g08200, Tp6g22370, Tp2g03490, Tp4g29840, Tp2g04680, Tp7g31260, Tp1g00090, Tp5g13290, Tp6g40260, Tp5g33680, Tp5g35170, Tp7g14670, Tp6g25800, Tp4g18200, Tp6g00740,
Tp6g33270, Tp3g18700, Tp3g04120, Tp6g14600, Tp3g15800, Tp6g39980, Tp2g30370, Tp5g14490, Tp7g01990, Tp6g27930, Tp2g08590, Tp5g32130, Tp6g27470, Tp7g23130, Tp1g07510, Tp6g21800, Tp2g03890, Tp2g11240, Tp3g22200, Tp5g19120, Tp7g35390, Tp6g22000, Tp6g01890, Tp6g38870, Tp7g15630,
Tp5g01180, Tp5g15960, Tp6g37970, Tp7g28270, Tp1g28360, Tp3g21270, Tp6g33860, Tp7g25600, Tp7g10960, Tp3g17910, Tp2g14060, Tp1g26550, Tp6g31040, Tp1g35860, Tp2g14520, Tp5g36040, Tp7g19300, Tp5g02480, Tp1g02850, Tp2g16950, Tp1g34440, Tp1g20400, Tp3g32240, Tp2g18250, Tp6g16000,
Tp6g25390, Tp6g03350, Tp6g08590, Tp3g21780, Tp3g19170, Tp4g04100, Tp3g06440, Tp6g25350, Tp7g27630, Tp2g30250, Tp1g12770, Tp3g16230, Tp4g27490, Tp1g10220, Tp1g09420, Tp5g29310, Tp1g13510, Tp3g14920, Tp5g01880, Tp2g12590, Tp1g19290, Tp5g10640, Tp7g24820, Tp6g15530, Tp3g13460,
Tp2g07190, Tp4g14320, Tp3g03650, Tp7g36560, Tp1g29360, Tp7g32760, Tp6g18140, Tp3g13370, Tp1g09580, Tp1g14870, Tp3g13490, Tp7g22440, Tp5g34250, Tp1g39270, Tp1g04610, Tp4g22080, Tp5g03320, Tp6g19290, Tp6g25360, Tp4g22090, Tp5g30090, Tp6g07380, Tp6g32980, Tp5g16640, Tp1g40300,
Tp3g22360, Tp6g14630, Tp3g29240, Tp6g05790, Tp1g28550, Tp3g19610, Tp6g15240, Tp6g20650, Tp7g31350, Tp3g03910, Tp7g22160, Tp4g26820, Tp4g18760, Tp6g23270, Tp6g05330, Tp2g23990, Tp6g25590, Tp6g39070, Tp1g09240, Tp7g24700, Tp2g05090, Tp5g35360, Tp2g15560, Tp1g00580, Tp5g01810,
Tp5g02850, Tp1g23980, Tp4g23870, Tp3g22330, Tp6g13310, Tp2g27080, Tp2g21410, Tp7g14330, Tp5g24170, Tp7g35550, Tp4g08770, Tp7g32600, Tp7g12200, Tp4g19520, Tp3g13980, Tp6g15460, Tp6g36510, Tp3g07250, Tp6g20170, Tp1g20480, Tp6g34300, Tp3g05990, Tp5g35220, Tp6g32460, Tp5g20520,
Tp3g16020, Tp3g03340, Tp7g37220, Tp5g14720, Tp6g03670, Tp2g21880, Tp5g08550, Tp4g22480, Tp5g00070, Tp3g05220, Tp5g06100, Tp3g16490, Tp6g19710, Tp1g40290, Tp3g00890, Tp5g13200, Tp1g39070, Tp6g17150, Tp3g22970, Tp3g09170, Tp3g25380, Tp5g07740, Tp2g12820, Tp6g25750, Tp2g26430,
Tp7g02760, Tp1g17870, Tp4g16680, Tp3g15150, Tp3g23130, Tp5g22270, Tp6g12400, Tp3g33100, Tp1g21370, Tp3g03330, Tp4g21150, Tp5g34090, Tp5g35950, Tp7g30270, Tp6g02820, Tp3g04280, Tp1g07560, Tp5g13430, Tp7g00460, Tp3g18560, Tp2g12650, Tp6g12330, Tp2g28320, Tp2g12390, Tp7g26000,
Tp2g28640, Tp6g18520, Tp1g00790, Tp3g33890, Tp5g29140, Tp1g28700, Tp5g26480, Tp3g34110, Tp1g10370, Tp7g17070, Tp2g21240, Tp2g07710, Tp6g23850, Tp7g37130, Tp6g25910, Tp3g14510, Tp4g00110, Tp6g39050, Tp5g01250, Tp3g08430, Tp3g28470, Tp5g05800, Tp2g27800, Tp5g29990, Tp2g15870,
Tp7g33520, Tp6g33770, Tp7g29920, Tp2g22180, Tp6g18820, Tp6g33840, Tp6g08030, Tp5g12900, Tp2g24250, Tp5g33720, Tp4g00880, Tp4g16960, Tp7g32340, Tp4g21490, Tp1g20160, Tp6g35760, Tp4g29370, Tp5g32720, Tp1g20840, Tp5g02810, Tp6g21970, Tp3g05530, Tp1g40980, Tp7g36950, Tp6g25040,
Tp2g09280, Tp3g09360, Tp1g09870, Tp3g22710, Tp6g38950, Tp3g02270, Tp1g24670, Tp4g24110, Tp4g17990, Tp3g15510, Tp2g27260, Tp1g06330, Tp3g00700, Tp1g39320, Tp2g29150, Tp3g34040, Tp6g20700, Tp1g21660, Tp1g33540, Tp1g22670, Tp1g34200, Tp6g36500, Tp6g24420, Tp5g05040, Tp6g08390,
Tp5g08530, Tp1g12120
